MapMan bin: Protein homeostasis > protein quality control > ER Quality Control (ERQC) machinery > BiP chaperone system > nucleotide exchange factor (Sil1)
Species: Brassica napus
Database: MapMan bin assignment (PLAZA 5.0)
Identifier: 19.1.1.2.6
Parent bin: Protein homeostasis > protein quality control > ER Quality Control (ERQC) machinery > BiP chaperone system

Genes assigned to this bin (2):
- A09p45080
- C08p27270
